L-rhamnose degradation in Desulfosarcina ovata subsp. ovata

Class: Carbohydrate degradation. Proteins placed by automatic annotation (unreviewed entries).

Sub-pathway: glycerone phosphate from L-rhamnose
Step 1 of 3: L-rhamnose isomerase (EC 5.3.1.14). Genes: rhaA (DSCOOX_57990, A0A5K8AJD4)
  L-rhamnopyranose = L-rhamnulose [RHEA:23160]
Step 3 of 3: rhamnulose-1-phosphate aldolase (EC 4.1.2.19). Genes: rhaD (DSCOOX_58000, A0A5K8ALE4)
  L-rhamnulose 1-phosphate = (S)-lactaldehyde + dihydroxyacetone phosphate [RHEA:19689]
